A KEGG organism pathway
Organism: Stigmatella aurantiaca (Prokaryotes > Bacteria > Myxococcota > Stigmatella)
Derived from the reference map by orthology, which does not show that the pathway is active here.

## Genes
  STAUR_2543: Exonuclease [K02342; EC 2.7.7.7]
  STAUR_2647: Exonuclease [K02342; EC 2.7.7.7]
  STAUR_6511: DNA polymerase III, alpha subunit [K02337; EC 2.7.7.7]
  dnaX (STAUR_2699): DNA polymerase III, subunits gamma and tau [K02343; EC 2.7.7.7]
  holB (STAUR_5252): DNA polymerase III, delta' subunit [K02341; EC 2.7.7.7]
  holA (STAUR_5251): DNA polymerase III, delta subunit [K02340; EC 2.7.7.7]
  dnaN (STAUR_0589): DNA polymerase III, beta subunit [K02338; EC 2.7.7.7]
  dnaB (STAUR_5851): Replicative DNA helicase [K02314; EC 5.6.2.3]
  dnaG (STAUR_5953): DNA primase domain protein [K02316; EC 2.7.7.101]
  ssb (STAUR_1623): Single-stranded DNA-binding protein [K03111]
  STAUR_0705: Ribonuclease H [K03469; EC 3.1.26.4]
  rnhA (STAUR_6388): Ribonuclease H [K03469; EC 3.1.26.4]
  rnhB (STAUR_3299): Ribonuclease HII [K03470; EC 3.1.26.4]
  STAUR_4965: DNA polymerase I [K02335; EC 2.7.7.7]
  ligA (STAUR_6317): DNA ligase [K01972; EC 6.5.1.2]
  pol (STAUR_0389): DNA polymerase [K02319; EC 2.7.7.7]

The pathway described above: DNA replication - Stigmatella aurantiaca
KEGG pathway sur03030
Class: Genetic Information Processing > Replication and repair
